Purine nucleoside salvage in Amphibacillus marinus

Class: Purine metabolism. Proteins placed by automatic annotation (unreviewed entries).

Member: purine-nucleoside phosphorylase (EC 2.4.2.1). Genes: SAMN04488134_102210 (A0A1H8K900)
  a purine 2'-deoxy-D-ribonucleoside + phosphate = a purine nucleobase + 2-deoxy-alpha-D-ribose 1-phosphate [RHEA:36431]
